Pathway: Methane metabolism - Archangium violaceum
KEGG pathway avm00680
Organism: Archangium violaceum (Prokaryotes > Bacteria > Myxococcota > Archangium)
Projected from a reference pathway through KEGG orthologs, so not all of it need apply to this organism.
Class: Metabolism > Energy metabolism

Serine biosynthesis, glycerate-3P => serine (module M00020, complete in this genome):
1. 3-Phospho-D-glycerate => 3-Phosphonooxypyruvate. 3-Phospho-D-glycerate + NAD+ <=> 3-Phosphonooxypyruvate + NADH + H+ (R01513, EC 1.1.1.95). Catalysed by D-3-phosphoglycerate dehydrogenase / 2-oxoglutarate reductase: serA (JQX13_04920).
2. 3-Phosphonooxypyruvate => O-Phospho-L-serine. O-Phospho-L-serine + 2-Oxoglutarate <=> 3-Phosphonooxypyruvate + L-Glutamate (R04173, EC 2.6.1.52). Catalysed by phosphoserine aminotransferase: serC (JQX13_33650).
3. O-Phospho-L-serine => L-Serine. O-Phospho-L-serine + H2O <=> L-Serine + Orthophosphate (R00582, EC 3.1.3.3). Catalysed by phosphoserine phosphatase: serB (JQX13_23760).

Formaldehyde assimilation, serine pathway (module M00346, partly present):
1. Glycine => L-Serine. 5,10-Methylenetetrahydrofolate + Glycine + H2O <=> Tetrahydrofolate + L-Serine (R00945, EC 2.1.2.1). Catalysed by glycine hydroxymethyltransferase: JQX13_34695.
2. L-Serine => Hydroxypyruvate. L-Serine + Glyoxylate <=> Hydroxypyruvate + Glycine (R00588, EC 2.6.1.45). Catalysed by alanine-glyoxylate transaminase / serine-glyoxylate transaminase / serine-pyruvate transaminase: JQX13_17235.
3. Hydroxypyruvate => D-Glycerate. Reaction R01388. No gene is listed for this step.
4. D-Glycerate => 2-Phospho-D-glycerate. Reaction R08572. No gene is listed for this step.
5. 2-Phospho-D-glycerate <=> Phosphoenolpyruvate. 2-Phospho-D-glycerate <=> Phosphoenolpyruvate + H2O (R00658, EC 4.2.1.11). Catalysed by enolase 1/2/3: eno (JQX13_36160).
6. Phosphoenolpyruvate => Oxaloacetate. Orthophosphate + Oxaloacetate <=> H2O + Phosphoenolpyruvate + CO2 (R00345, EC 4.1.1.31). Catalysed by phosphoenolpyruvate carboxylase: JQX13_14480, JQX13_35615.
7. Oxaloacetate => (S)-Malate. (S)-Malate + NAD+ <=> Oxaloacetate + NADH + H+ (R00342, EC 1.1.1.37). Catalysed by malate dehydrogenase: mdh (JQX13_39400).
8. (S)-Malate => L-Malyl-CoA. Reaction R01256. No gene is listed for this step.
9. L-Malyl-CoA => Glyoxylate. Reaction R00473. No gene is listed for this step.
10. Glyoxylate => Glycine. Reaction R00588 (JQX13_17235), as in step 2 of module M00346.

Further reactions:
Acetate <=> Acetyl-CoA. ATP + Acetate + CoA <=> AMP + Diphosphate + Acetyl-CoA (R00235, EC 6.2.1.1). Catalysed by acetyl-CoA synthetase: acs (JQX13_02400), JQX13_22540, acs (JQX13_26640), acs (JQX13_31430).
(2R)-3-Sulfolactate => 3-Sulfopyruvate. (2R)-3-Sulfolactate + NAD+ <=> 3-Sulfopyruvate + NADH + H+ (R07136, EC 1.1.1.37). Catalysed by malate dehydrogenase: mdh.
Glycerone phosphate <=> D-Fructose 1,6-bisphosphate. D-Fructose 1,6-bisphosphate <=> Glycerone phosphate + D-Glyceraldehyde 3-phosphate (R01068, EC 4.1.2.13). Catalysed by fructose-bisphosphate aldolase, class I: JQX13_12290, JQX13_41415.
D-Fructose 6-phosphate => D-Fructose 1,6-bisphosphate. ATP + D-Fructose 6-phosphate <=> ADP + D-Fructose 1,6-bisphosphate (R00756, EC 2.7.1.11). Catalysed by ATP-dependent phosphofructokinase / diphosphate-dependent phosphofructokinase: JQX13_05055.
L-Serine => 5,10-Methylenetetrahydromethanopterin. L-Serine + 5,6,7,8-Tetrahydromethanopterin <=> 5,10-Methylenetetrahydromethanopterin + Glycine + H2O (R09099, EC 2.1.2.1). Catalysed by glycine hydroxymethyltransferase: JQX13_34695.
2-Phospho-D-glycerate <=> 3-Phospho-D-glycerate (R01518, EC 5.4.2.11, 5.4.2.12). Catalysed by 2,3-bisphosphoglycerate-dependent phosphoglycerate mutase: JQX13_09060; 2,3-bisphosphoglycerate-independent phosphoglycerate mutase: JQX13_49310; 2,3-bisphosphoglycerate-dependent phosphoglycerate mutase: JQX13_04760.
Formate => CO2. Formate + NAD+ <=> H+ + CO2 + NADH (R00519, EC 1.17.1.9). Catalysed by formate dehydrogenase major subunit: JQX13_16180; formate dehydrogenase iron-sulfur subunit: JQX13_16175.
CO2 => Formate. CO2 + Hydrogen <=> Formate (R12754, EC 1.17.98.5). Catalysed by formate dehydrogenase (hydrogenase) / hydrogen-dependent carbon dioxide reductase: JQX13_11285.
Pyruvate => Phosphoenolpyruvate. ATP + Pyruvate + H2O <=> AMP + Phosphoenolpyruvate + Orthophosphate (R00199, EC 2.7.9.2). Catalysed by pyruvate, water dikinase: JQX13_15725.
Formaldehyde => Formate. Formaldehyde + NAD+ + H2O <=> Formate + NADH + H+ (R00604, EC 1.2.1.46). Catalysed by glutathione-independent formaldehyde dehydrogenase: JQX13_52010.
S-(Hydroxymethyl)glutathione => S-Formylglutathione. S-(Hydroxymethyl)glutathione + NAD+ <=> S-Formylglutathione + NADH + H+ (R06983, EC 1.1.1.284). Catalysed by S-(hydroxymethyl)glutathione dehydrogenase / alcohol dehydrogenase: JQX13_16245, JQX13_22430.
S-Formylglutathione => Formate. S-Formylglutathione + H2O <=> Formate + Glutathione (R00527, EC 3.1.2.12). Catalysed by S-formylglutathione hydrolase: fghA (JQX13_16240), fghA (JQX13_22425).

Modules complete in this genome:
Serine biosynthesis, glycerate-3P => serine (M00020)
